Entner-Doudoroff pathway in Erythrobacter litoralis HTCC2594

Class: Carbohydrate metabolism. Proteins placed by automatic annotation (unreviewed entries).

Member: phosphogluconate dehydratase (EC 4.2.1.12). Genes: edd (ELI_00540, Q2NDP1)
  6-phospho-D-gluconate = 2-dehydro-3-deoxy-6-phospho-D-gluconate + H2O [RHEA:17277]
